# Solute transport > channels > MCU calcium uniporter complex > channel component MCU

Organism: Physcomitrium patens
Source: MapMan bin assignment (MapMan store resource 542)

Genes assigned to this bin (3):
- pp3c5_10220v3.1
- pp3c25_720v3.1
- pp3c16_6700v3.1

Identifier: 24.3.15.1
Parent bin: Solute transport > channels > MCU calcium uniporter complex
